MapMan bin: Photosynthesis > photophosphorylation > photosystem II > photosynthetic acclimation > thylakoid grana stacking > regulatory factor (CURT)
Species: Phyllostachys edulis
Database: MapMan bin assignment (PLAZA 5.0)
Identifier: 1.1.1.5.4.2
Parent bin: Photosynthesis > photophosphorylation > photosystem II > photosynthetic acclimation > thylakoid grana stacking

Genes assigned to this bin (16):
- PH02Gene00784
- PH02Gene01287
- PH02Gene05298
- PH02Gene08114
- PH02Gene10756
- PH02Gene15241
- PH02Gene15397
- PH02Gene23007
- PH02Gene29532
- PH02Gene32025
- PH02Gene32235
- PH02Gene41785
- PH02Gene42649
- PH02Gene42651
- PH02Gene45950
- PH02Gene46437
